Pathway: Glyoxylate and dicarboxylate metabolism - Ovis aries (sheep)
KEGG pathway oas00630
Organism: Ovis aries (sheep) (Eukaryotes > Animals > Mammals > Artiodactyla)
Derived from the reference map by orthology, which does not show that the pathway is active here.
Class: Metabolism > Carbohydrate metabolism

## Propanoyl-CoA metabolism, propanoyl-CoA => succinyl-CoA (module M00741, complete in this genome)
1. Propanoyl-CoA => (S)-Methylmalonyl-CoA. ATP + Propanoyl-CoA + HCO3- <=> ADP + Orthophosphate + (S)-Methylmalonyl-CoA (R01859, EC 6.4.1.3). Catalysed by propionyl-CoA carboxylase alpha subunit: PCCA (101112991); propionyl-CoA carboxylase beta subunit: PCCB (101113555).
2. (S)-Methylmalonyl-CoA => (R)-Methylmalonyl-CoA. (R)-Methylmalonyl-CoA <=> (S)-Methylmalonyl-CoA (R02765, EC 5.1.99.1). Catalysed by methylmalonyl-CoA/ethylmalonyl-CoA epimerase: MCEE (101117702).
3. (R)-Methylmalonyl-CoA <=> Succinyl-CoA (R00833, EC 5.4.99.2). Catalysed by methylmalonyl-CoA mutase: MMUT (101122731).

## Photorespiration (module M00532, partly present)
1. D-Ribulose 1,5-bisphosphate => 2-Phosphoglycolate + 3-Phospho-D-glycerate. Reaction R03140. No gene is listed for this step.
2. 2-Phosphoglycolate => Glycolate. 2-Phosphoglycolate + H2O <=> Glycolate + Orthophosphate (R01334, EC 3.1.3.18). Catalysed by phosphoglycolate phosphatase: PGP (101115175).
3. Glycolate + Oxygen <=> Glyoxylate + Hydrogen peroxide (R00475, EC 1.1.3.15). Catalysed by (S)-2-hydroxy-acid oxidase: HAO1 (101118465), HAO2 (101110803).
4. Hydrogen peroxide => Oxygen. 2 Hydrogen peroxide <=> Oxygen + 2 H2O (R00009, EC 1.11.1.6). Catalysed by catalase: CAT (100307035).
5. From the product of step 3: Glyoxylate + L-Glutamate => 2-Oxoglutarate + Glycine. Glycine + 2-Oxoglutarate <=> Glyoxylate + L-Glutamate (R00372, EC 2.6.1.44). Catalysed by alanine-glyoxylate transaminase / serine-glyoxylate transaminase / serine-pyruvate transaminase: AGXT (101103446).
- Alternative to step 5: Glyoxylate => Glycine. L-Alanine + Glyoxylate <=> Pyruvate + Glycine (R00369, EC 2.6.1.44). Catalysed by alanine-glyoxylate transaminase / serine-glyoxylate transaminase / serine-pyruvate transaminase: AGXT.
6. Glycine => L-Serine. 5,10-Methylenetetrahydrofolate + Glycine + H2O <=> Tetrahydrofolate + L-Serine (R00945, EC 2.1.2.1). Catalysed by glycine hydroxymethyltransferase: SHMT1 (443544), SHMT2 (101101880).
7. L-Serine + Glyoxylate <=> Hydroxypyruvate + Glycine (R00588, EC 2.6.1.45). Catalysed by alanine-glyoxylate transaminase / serine-glyoxylate transaminase / serine-pyruvate transaminase: AGXT.
8. Hydroxypyruvate => D-Glycerate. D-Glycerate + NAD+ <=> Hydroxypyruvate + NADH + H+ (R01388, EC 1.1.1.81). Catalysed by glyoxylate/hydroxypyruvate reductase: GRHPR (101108191). Alternatively: D-Glycerate + NADP+ <=> Hydroxypyruvate + NADPH + H+ (R01392, EC 1.1.1.79, 1.1.1.81). Catalysed by glyoxylate/hydroxypyruvate reductase: GRHPR.
9. D-Glycerate => 3-Phospho-D-glycerate. Reaction R01514. No gene is listed for this step.
10. From the product of step 7: Glycine => Ammonia. Glycine + Tetrahydrofolate + NAD+ <=> 5,10-Methylenetetrahydrofolate + Ammonia + CO2 + NADH + H+ (R01221, EC 1.4.1.27). Catalysed by glycine cleavage system P protein (glycine dehydrogenase): GLDC (101117476); dihydrolipoyl dehydrogenase: DLD (101105152); glycine cleavage system T protein (aminomethyltransferase): AMT (101104276); glycine cleavage system H protein: GCSH (101120772), 101110116, 114116451, 114113596, 114113605.

## Glyoxylate cycle (module M00012, partly present)
1. Acetyl-CoA + Oxaloacetate <=> Citrate. Citrate + CoA <=> Acetyl-CoA + H2O + Oxaloacetate (R00351, EC 2.3.3.1). Catalysed by citrate synthase: CS (101109163).
2. Citrate <=> cis-Aconitate. Citrate <=> cis-Aconitate + H2O (R01325, EC 4.2.1.3). Catalysed by aconitate hydratase: ACO2 (101103148), ACO1 (101112791).
3. cis-Aconitate <=> Isocitrate. Isocitrate <=> cis-Aconitate + H2O (R01900, EC 4.2.1.3). Catalysed by aconitate hydratase: ACO2, ACO1.
4. Isocitrate => Glyoxylate. Reaction R00479. No gene is listed for this step.
5. Acetyl-CoA + Glyoxylate => (S)-Malate. Reaction R00472 or R00473 then R10612. No gene is listed for this step.
6. (S)-Malate <=> Oxaloacetate. (S)-Malate + NAD+ <=> Oxaloacetate + NADH + H+ (R00342, EC 1.1.1.37). Catalysed by malate dehydrogenase: MDH1 (101116035); malate dehydrogenase: MDH2 (443091).

## Further reactions
- Acetyl-CoA => Acetoacetyl-CoA. 2 Acetyl-CoA <=> CoA + Acetoacetyl-CoA (R00238, EC 2.3.1.9). Catalysed by acetyl-CoA C-acetyltransferase: ACAT2 (101111975), ACAT1 (101104601).
- (2S)-Ethylmalonyl-CoA <=> (2R)-Ethylmalonyl-CoA (R09979, EC 5.1.99.1). Catalysed by methylmalonyl-CoA/ethylmalonyl-CoA epimerase: MCEE.
- Glycolate <=> Glyoxylate. Glycolate + NADP+ <=> Glyoxylate + NADPH + H+ (R00465, EC 1.1.1.79). Catalysed by glyoxylate/hydroxypyruvate reductase: GRHPR.
- L-Glutamate => L-Glutamine. ATP + L-Glutamate + Ammonia <=> ADP + Orthophosphate + L-Glutamine (R00253, EC 6.3.1.2). Catalysed by glutamine synthetase: GLUL (101102999).
- Hydroxypyruvate <=> 2-Hydroxy-3-oxopropanoate (R01394, EC 5.3.1.22). Catalysed by hydroxypyruvate isomerase: HYI (101107657).
- D-Glycerate => 2-Phospho-D-glycerate. D-Glycerate + ATP <=> 2-Phospho-D-glycerate + ADP (R08572, EC 2.7.1.165). Catalysed by glycerate 2-kinase: GLYCTK (101111913).
- Acetate => Acetyl-CoA. ATP + Acetate + CoA <=> AMP + Diphosphate + Acetyl-CoA (R00235, EC 6.2.1.1). Catalysed by acetyl-CoA synthetase: ACSS2 (101114126), ACSS1 (780456).
- 4-Hydroxy-2-oxoglutarate <=> Pyruvate + Glyoxylate (R00470, EC 4.1.3.16). Catalysed by 4-hydroxy-2-oxoglutarate aldolase: HOGA1 (101114573).
- N-Formylderivatives => Formate. L-Formylkynurenine + H2O <=> Formate + L-Kynurenine (R01959, EC 3.5.1.9). Catalysed by arylformamidase: AFMID (101123646).

## Compounds on the reference map, across all species
Oxygen; CO2; Ammonia; Pyruvate; Acetyl-CoA; L-Glutamate; 2-Oxoglutarate; Hydrogen peroxide; Acetate; Oxaloacetate; Glycine; Succinate; Glyoxylate; Formate; L-Glutamine; L-Serine; Succinyl-CoA; Propanoyl-CoA; Glycerone phosphate; Butanoyl-CoA; (S)-Malate; Citrate; Glycolate; Hydroxypyruvate; 3-Phospho-D-glycerate; Oxalate; D-Glycerate; Glycolaldehyde; Isocitrate; Oxalyl-CoA; Acetoacetyl-CoA; cis-Aconitate; meso-Tartaric acid; 2-Phospho-D-glycerate; (S)-Methylmalonyl-CoA; Formyl-CoA; Crotonoyl-CoA; Pentanoyl-CoA; (R,R)-Tartaric acid; Dihydroxyfumarate; 2-Phosphoglycolate; 4-Hydroxy-2-oxoglutarate; 2-Hydroxy-3-oxopropanoate; D-Ribulose 1,5-bisphosphate; (R)-Methylmalonyl-CoA; Ethylene glycol; Mesaconate; 3-Ethylmalate; 3-Oxalomalate; 3-Propylmalate; Formyl phosphate; 2-Hydroxy-3-oxoadipate; 2-Hydroxy-3-oxosuccinate; trans-2,3-Epoxysuccinate; (R)-3-Hydroxybutanoyl-CoA; L-threo-3-Methylaspartate; L-Malyl-CoA; L-erythro-3-Methylmalyl-CoA; 2-Methylfumaryl-CoA; N-Formylderivatives; (2S)-Ethylmalonyl-CoA; (2S)-Methylsuccinyl-CoA; (2R)-Ethylmalonyl-CoA; D-Ribulose 1-phosphate

## Modules complete in this genome
- Propanoyl-CoA metabolism, propanoyl-CoA => succinyl-CoA (M00741)
- Glycine cleavage system (M00621)

## Related pathways
- Glycolysis / Gluconeogenesis; Citrate cycle (TCA cycle); Pentose phosphate pathway; Ascorbate and aldarate metabolism; Fatty acid degradation; Purine metabolism; Alanine, aspartate and glutamate metabolism; Glycine, serine and threonine metabolism; Pyruvate metabolism; Vitamin B6 metabolism; Nitrogen metabolism

## References
- Njau RK et al. Novel beta-hydroxyacid dehydrogenases in Escherichia coli and Haemophilus influenzae. J Biol Chem 275:38780-6 (2000) doi:10.1074/jbc.M007432200
- Zarzycki J et al. Mesaconyl-coenzyme A hydratase, a new enzyme of two central carbon metabolic pathways in bacteria. J Bacteriol 190:1366-74 (2008) doi:10.1128/JB.01621-07
- Erb TJ et al. Ethylmalonyl-CoA mutase from Rhodobacter sphaeroides defines a new subclade of coenzyme B12-dependent acyl-CoA mutases. J Biol Chem 283:32283-93 (2008) doi:10.1074/jbc.M805527200
- Coschigano KT et al. Arabidopsis gls mutants and distinct Fd-GOGAT genes. Implications for photorespiration and primary nitrogen assimilation. Plant Cell 10:741-52 (1998) PMID:9596633
- Masclaux-Daubresse C et al. Glutamine synthetase-glutamate synthase pathway and glutamate dehydrogenase play distinct roles in the sink-source nitrogen cycle in tobacco. Plant Physiol 140:444-56 (2006) doi:10.1104/pp.105.071910
- Khomyakova M et al. A methylaspartate cycle in haloarchaea. Science 331:334-7 (2011) doi:10.1126/science.1196544
- Serrano JA and Bonete MJ. Sequencing, phylogenetic and transcriptional analysis of the glyoxylate bypass operon (ace) in the halophilic archaeon Haloferax volcanii. Biochim Biophys Acta 1520:154-62 (2001) doi:10.1016/S0167-4781(01)00263-9
